EMBL GEMs Novosphingobium fuchskuhlense FNE08 7: Glycolysis / Gluconeogenesis
Organism: Novosphingobium fuchskuhlense FNE08 7
18 reactions and 21 genes.
The model file names no subsystems; reactions are grouped by the subsystem or pathway that their identifiers have in BiGG, VMH, KEGG or MetaCyc, so a group may be only a fragment of its pathway.

1. Alcohol dehydrogenase (ethanol, NADP) (ALCD2y), EC 1.1.1.1, 1.1.1.184, 1.1.1.2
   Ethanol + Nicotinamide adenine dinucleotide phosphate <=> Acetaldehyde + H+ + Nicotinamide adenine dinucleotide phosphate - reduced  (cytosol)
   Genes: WP_067906233.1

2. Enolase (ENO), EC 4.2.1.11
   D-Glycerate 2-phosphate <=> H2O + Phosphoenolpyruvate  (cytosol)
   Genes: WP_067909015.1

3. Pyruvate kinase (PYK), EC 2.7.1.40
   ADP + H+ + Phosphoenolpyruvate => ATP + Pyruvate  (cytosol)
   Genes: WP_067906269.1 or WP_067908473.1

4. Fructose-bisphosphate aldolase (FBA), EC 4.1.2.13
   D-Fructose 1,6-bisphosphate <=> Dihydroxyacetone phosphate + Glyceraldehyde 3-phosphate  (cytosol)
   Genes: WP_067911285.1

5. Triose-phosphate isomerase (TPI), EC 5.3.1.1
   Dihydroxyacetone phosphate <=> Glyceraldehyde 3-phosphate  (cytosol)
   Genes: WP_067912034.1

6. Glyceraldehyde-3-phosphate dehydrogenase (GAPD), EC 1.2.1.59
   Glyceraldehyde 3-phosphate + Nicotinamide adenine dinucleotide + Phosphate <=> 3-Phospho-D-glyceroyl phosphate + H+ + Nicotinamide adenine dinucleotide - reduced  (cytosol)
   Genes: WP_067911294.1

7. Fructose-bisphosphatase (FBP), EC 3.1.3.11
   D-Fructose 1,6-bisphosphate + H2O => D-Fructose 6-phosphate + Phosphate  (cytosol)
   Genes: WP_082697683.1

8. Glucose 6 phosphate isomerase (G6PI3), EC 5.3.1.9
   Beta D glucose 6 phosphate <=> D-Fructose 6-phosphate  (cytosol)
   Genes: WP_067910905.1

9. Glucose-6-phosphate isomerase (PGI), EC 5.3.1.9
   D-Glucose 6-phosphate <=> D-Fructose 6-phosphate  (cytosol)
   Genes: WP_067910905.1

10. Hexokinase (D-glucose:ATP) (HEX1), EC 2.7.1.2
   ATP + D-Glucose => ADP + D-Glucose 6-phosphate + H+  (cytosol)
   Genes: WP_067911089.1 or WP_082698027.1

11. PEPCK re (PEPCK_re), EC 4.1.1.32
   GTP + Oxaloacetate => CO2 + GDP + Phosphoenolpyruvate  (cytosol)
   Genes: WP_082697593.1

12. Phosphoglycerate mutase (PGM), EC 5.4.2.12
   D-Glycerate 2-phosphate <=> 3-Phospho-D-glycerate  (cytosol)
   Genes: WP_067906546.1 or WP_067908677.1 or WP_082697572.1

13. 1,4-alpha-glucan branching enzyme (glycogen -> bglycogen) (GLBRAN2), EC 2.4.1.18
   Glycogen => Branching glycogen  (cytosol)
   Genes: WP_067914132.1

14. Glycogen phosphorylase (GLCP2), EC 2.4.1.1
   Branching glycogen + Phosphate => D-Glucose 1-phosphate  (cytosol)
   Genes: WP_067913451.1

15. Glucose-1-phosphate adenylyltransferase (GLGC), EC 2.7.7.27
   ATP + D-Glucose 1-phosphate + H+ => ADPglucose + Diphosphate  (cytosol)
   Genes: WP_082698195.1

16. Glycogen synthase (ADPGlc) (GLCS1), EC 2.4.1.21
   ADPglucose => ADP + Glycogen + H+  (cytosol)
   Genes: WP_067906101.1 or WP_067913449.1

17. Glycogen phosphorylase (GLCP)
   Glycogen + Phosphate => D-Glucose 1-phosphate  (cytosol)
   Genes: WP_067913451.1

18. Glycogen debranching enzyme (bglycogen -> glycogen) (GLDBRAN2), EC 2.4.1.18
   Branching glycogen => Glycogen  (cytosol)
   Genes: WP_067913444.1

Genes: WP_067906233.1, WP_067909015.1, WP_067911285.1, WP_082697683.1, WP_067910905.1, WP_067911294.1, WP_067914132.1, WP_067913451.1, WP_067906101.1, WP_067913449.1, WP_067913444.1, WP_082698195.1, WP_067911089.1, WP_082698027.1, WP_082697593.1, WP_067906546.1, WP_067908677.1, WP_082697572.1, WP_067906269.1, WP_067908473.1, WP_067912034.1